Lipoprotein biosynthesis (diacylglyceryl transfer) in Neobacillus bataviensis LMG 21833

Class: Protein modification. Proteins placed by automatic annotation (unreviewed entries).

Member: phosphatidylglycerol--prolipoprotein diacylglyceryl transferase (EC 2.5.1.145). Genes: lgt (BABA_01985, K6DT33)
  L-cysteinyl-[prolipoprotein] + a 1,2-diacyl-sn-glycero-3-phospho-(1'-sn-glycerol) = an S-1,2-diacyl-sn-glyceryl-L-cysteinyl-[prolipoprotein] + sn-glycerol 1-phosphate + H(+) [RHEA:56712]
